MapMan bin: Photosynthesis > photorespiration > hydroxypyruvate reductase activities > non-peroxisomal hydroxypyruvate reductase (HPR)
Species: Dioscorea dumetorum
Database: MapMan bin assignment (PLAZA 5.0)
Identifier: 1.3.6.2
Parent bin: Photosynthesis > photorespiration > hydroxypyruvate reductase activities

Genes assigned to this bin (6):
- DDU102G0025
- DDU180G0016
- DDU285G0014
- DDU285G0019
- DDU512G0098
- DDU637G0025
